Coenzyme F0 biosynthesis in Auxenochlorella protothecoides

Class: Cofactor biosynthesis. Proteins placed by automatic annotation (unreviewed entries).

Member: 5-amino-6-(D-ribitylamino)uracil--L-tyrosine 4-hydroxyphenyl transferase (EC 2.5.1.147); 7,8-didemethyl-8-hydroxy-5-deazariboflavin synthase (EC 4.3.1.32). Genes: F751_1969 (A0A087SH86)
  5-amino-6-(D-ribitylamino)uracil + L-tyrosine + S-adenosyl-L-methionine = 5-amino-5-(4-hydroxybenzyl)-6-(D-ribitylimino)-5,6-dihydrouracil + 2-iminoacetate + 5'-deoxyadenosine + L-methionine + H(+) [RHEA:55200]
  5-amino-5-(4-hydroxybenzyl)-6-(D-ribitylimino)-5,6-dihydrouracil + S-adenosyl-L-methionine = 7,8-didemethyl-8-hydroxy-5-deazariboflavin + 5'-deoxyadenosine + L-methionine + NH4(+) + H(+) [RHEA:55204]
